# Biotin metabolism - Amyelois transitella (navel orangeworm)
KEGG pathway atra00780
Organism: Amyelois transitella (navel orangeworm) (Eukaryotes > Animals > Insects > Lepidoptera)
The steps and any description are KEGG's general ones. This genome's genes are matched to them by orthology.
Only part of this genome's gene assignments is listed here.
Class: Metabolism > Metabolism of cofactors and vitamins

[Reactions]
- Malonyl-[acp] methyl ester => 3-Ketoglutaryl-[acp] methyl ester. Malonyl-[acp] methyl ester + Malonyl-[acyl-carrier protein] <=> 3-Ketoglutaryl-[acp] methyl ester + CO2 + Acyl-carrier protein (R10115, EC 2.3.1.179). Catalysed by 3-oxoacyl-[acyl-carrier-protein] synthase II: 106138806.
- Glutaryl-[acp] methyl ester => 3-Ketopimeloyl-[acp] methyl ester. Glutaryl-[acp] methyl ester + Malonyl-[acyl-carrier protein] <=> 3-Ketopimeloyl-[acp] methyl ester + CO2 + Acyl-carrier protein (R10119, EC 2.3.1.179). Catalysed by 3-oxoacyl-[acyl-carrier-protein] synthase II: 106138806.
- Biotin => Biotinyl-5'-AMP. ATP + Biotin <=> Diphosphate + Biotinyl-5'-AMP (R01074, EC 6.3.4.10, 6.3.4.11, 6.3.4.15, 6.3.4.9). Catalysed by biotin---protein ligase: Hcs (106131591).
- Biotinyl-5'-AMP => Holo-[carboxylase]. Biotinyl-5'-AMP + Apo-[carboxylase] <=> AMP + Holo-[carboxylase] (R05145, EC 6.3.4.10, 6.3.4.11, 6.3.4.15, 6.3.4.9). Catalysed by biotin---protein ligase: Hcs.
